One subsystem of Gut microbiome atlas model msp_0550, a genome-scale metabolic model of unclassified Lachnospiraceae (metagenomic species pangenome msp_0550): 13 reactions.
The model file names no subsystems; reactions are grouped by the subsystem or pathway that their identifiers have in BiGG, VMH, KEGG or MetaCyc, so a group may be only a fragment of its pathway.

reaction | equation | compartment | EC | gene rule | PMID
2-Acetolactate pyruvate-lyase (carboxylating) | 2 Pyruvate + H+ → CO2 + ALCTT | cytosol | 2.2.1.6, 4.1.3.18 | - | -
2,3-Dihydroxy-3-methylbutanoate:NADP+ oxidoreductase (isomerizing) | NADPH + H+ + ALCTT → NADP + 2,3-Dihydroxy-isovalerate | cytosol | 1.1.1.86 | - | -
2,3-Dihydroxy-3-methylbutanoate hydro-lyase | 2,3-Dihydroxy-isovalerate → H2O + 3-Methyl-2-oxobutanoate | cytosol | 4.2.1.9 | - | -
5,10-Methylenetetrahydrofolate:3-methyl-2-oxobutanoate | H2O + 3-Methyl-2-oxobutanoate + 5-10-Methylenetetrahydrofolate ⇌ Tetrahydrofolate + 2-Dehydropantoate | cytosol | 2.1.2.11 | - | -
(R)-Pantoate:NADP+ 2-oxidoreductase | NADPH + H+ + 2-Dehydropantoate → NADP + Pantoate | cytosol | 1.1.1.169 | - | -
ATP:pantothenate 4'-phosphotransferase | ATP + Pantetheine → ADP + Phosphopantetheine | cytosol | 2.7.1.33, 2.7.1.34 | - | -
ATP:pantetheine-4'-phosphate adenylyltransferase | ATP + Phosphopantetheine ⇌ PPi + Dephospho-CoA | cytosol | 2.7.7.3 | - | -
ATP:dephospho-CoA 3'-phosphotransferase | ATP + Dephospho-CoA → ADP + CoA | cytosol | 2.7.1.24 | - | -
Dephospho-CoA nucleotidohydrolase | H2O + Dephospho-CoA → AMP + Phosphopantetheine | cytosol | 3.6.1.9 | - | -
ATP:pantothenate 4'-phosphotransferase | ATP + N-Pantothenoylcysteine ⇌ ADP + (R)-4'-Phosphopantothenoyl-L-cysteine | cytosol | 2.7.1.33 | - | -
N-[(R)-4'-Phosphopantothenoyl]-L-cysteine carboxy-lyase | H+ + (R)-4'-Phosphopantothenoyl-L-cysteine → CO2 + Phosphopantetheine | cytosol | 4.1.1.36 | - | -
ATP:pantothenate 4'-phosphotransferase | ATP + PAN → ADP + 4-phosphopantothenate | cytosol | 2.7.1.33 | - | -
phosphopantothenate-cysteine ligase | CTP + L-Cysteine + 4-phosphopantothenate → PPi + CMP + (R)-4'-Phosphopantothenoyl-L-cysteine | cytosol | 6.3.2.5 | - | -

Subsystem: Pantothenate and CoA biosynthesis